EMBL GEMs Prochlorothrix hollandica PCC 9006 CALU 1027: Methionine Metabolism
Organism: Prochlorothrix hollandica PCC 9006 CALU 1027
8 reactions and 8 genes.
The model file names no subsystems; reactions are grouped by the subsystem or pathway that their identifiers have in BiGG, VMH, KEGG or MetaCyc, so a group may be only a fragment of its pathway.

- S-Adenosyl-L-homocysteine + H2O ⇌ Adenosine + L-Homocysteine in the cytosol. Adenosylhomocysteinase (EC 3.3.1.1), encoded by WP_017712783.1.
- 5-Methyltetrahydrofolate + L-Homocysteine → H+ + L-Methionine + 5,6,7,8-Tetrahydrofolate in the cytosol. Methionine synthase (EC 2.1.1.13), encoded by WP_017713426.1.
- ATP + H2O + L-Methionine → S-Adenosyl-L-methionine + Phosphate + Diphosphate in the cytosol. Methionine adenosyltransferase (EC 2.5.1.6), encoded by WP_017713960.1.
- H2O + L-Methionine → 2-Oxobutanoate + Ammonium + Methanethiol in the cytosol. Methionine g lyase (EC 4.4.1.11), encoded by WP_017713704.1.
- Hydrogen peroxide + L-Methionine → H2O + L-Methionine Sulfoxide in the cytosol. Methionine oxidation (spontaneous), spontaneous (no gene).
- L-Methionine Sulfoxide + Reduced thioredoxin → H2O + L-Methionine + Oxidized thioredoxin in the cytosol. L-methionine-S-oxide reductase (EC 1.8.4.14), encoded by (WP_016923825.1 and WP_017714329.1) or (WP_017713681.1 and WP_017714329.1).
- Hydrogen peroxide + L-Methionine → H2O + L-methionine-R-sulfoxide in the cytosol. Methionine oxidation 2 (spontaneous), spontaneous (no gene).
- L-methionine-R-sulfoxide + Reduced thioredoxin → H2O + L-Methionine + Oxidized thioredoxin in the cytosol. L-methionine-R-sulfoxide reductase (EC 1.8.4.14), encoded by (WP_016923825.1 and WP_017712709.1) or (WP_017712709.1 and WP_017713681.1).

Genes: WP_017712783.1, WP_017713960.1, WP_017713704.1, WP_017713426.1, WP_016923825.1, WP_017714329.1, WP_017713681.1, WP_017712709.1